One subsystem of EMBL GEMs Zooshikella ganghwensis DSM 15267, a genome-scale metabolic model of Zooshikella ganghwensis DSM 15267: 18 reactions and 13 genes.
The model file names no subsystems; reactions are grouped by the subsystem or pathway that their identifiers have in BiGG, VMH, KEGG or MetaCyc, so a group may be only a fragment of its pathway.

1. Adenosylhomocysteinase, EC 3.3.1.1
   S-Adenosyl-L-homocysteine + H2O ⇌ Adenosine + L-Homocysteine  (cytosol)
   Genes: WP_027706665.1

2. Cystathionine beta synthase, EC 4.2.1.22
   L-Homocysteine + L-Serine → L-Cystathionine + H2O  (cytosol)
   Genes: WP_051311460.1

3. Cystathionine g lyase, EC 4.4.1.1
   L-Cystathionine + H2O → 2-Oxobutanoate + L-Cysteine + Ammonium  (cytosol)
   Genes: WP_084611336.1

4. Metb1, EC 2.5.1.48
   L-Cysteine + O Acetyl L homoserine → Acetate + L-Cystathionine + H+  (cytosol)
   Genes: WP_084611336.1

5. O-succinylhomoserine lyase (L-cysteine), EC 2.5.1.48
   L-Cysteine + O-Succinyl-L-homoserine → L-Cystathionine + H+ + Succinate  (cytosol)
   Genes: WP_084611336.1

6. Methionine synthase, EC 2.1.1.13
   5-Methyltetrahydrofolate + L-Homocysteine → H+ + L-Methionine + 5,6,7,8-Tetrahydrofolate  (cytosol)
   Genes: WP_027708223.1 or WP_051311803.1

7. Methionine adenosyltransferase, EC 2.5.1.6
   ATP + H2O + L-Methionine → S-Adenosyl-L-methionine + Phosphate + Diphosphate  (cytosol)
   Genes: WP_027706664.1

8. Methionine g lyase, EC 4.4.1.11
   H2O + L-Methionine → 2-Oxobutanoate + Ammonium + Methanethiol  (cytosol)
   Genes: WP_027708553.1

9. Methionine oxidation (spontaneous)
   Hydrogen peroxide + L-Methionine → H2O + L-Methionine Sulfoxide  (cytosol)
   Genes: none (spontaneous)

10. L-methionine-S-oxide reductase, EC 1.8.4.14
   L-Methionine Sulfoxide + Reduced thioredoxin → H2O + L-Methionine + Oxidized thioredoxin  (cytosol)
   Genes: WP_027707567.1 and WP_038291690.1

11. Methionine oxidation 2 (spontaneous)
   Hydrogen peroxide + L-Methionine → H2O + L-methionine-R-sulfoxide  (cytosol)
   Genes: none (spontaneous)

12. L-methionine-R-sulfoxide reductase, EC 1.8.4.14
   L-methionine-R-sulfoxide + Reduced thioredoxin → H2O + L-Methionine + Oxidized thioredoxin  (cytosol)
   Genes: WP_027707567.1 and WP_027707668.1

13. METS, EC 2.1.1.13
   5-Methyltetrahydrofolate + L-Homocysteine → L-Methionine + 5,6,7,8-Tetrahydrofolate  (cytosol)
   Genes: WP_027708223.1 or WP_051311803.1

14. Homoserine O trans acetylase, EC 2.3.1.31
   Acetyl-CoA + L-Homoserine ⇌ Coenzyme A + O Acetyl L homoserine  (cytosol)
   Genes: WP_084611336.1 or (WP_027706685.1 and WP_027706686.1)

15. O acetylhomoserine  thiol  lyase, EC 2.5.1.49
   Hydrogen sulfide + O Acetyl L homoserine → Acetate + H+ + L-Homocysteine  (cytosol)
   Genes: WP_027708543.1 or WP_084611336.1

16. Homoserine O-succinyltransferase, EC 2.3.1.46
   L-Homoserine + Succinyl-CoA → Coenzyme A + O-Succinyl-L-homoserine  (cytosol)

17. O-succinylhomoserine lyase (H2S), EC 2.5.1.48
   Hydrogen sulfide + O-Succinyl-L-homoserine → H+ + L-Homocysteine + Succinate  (cytosol)
   Genes: WP_084611336.1

18. O succinylhomoserine lyase  elimination   reversible, EC 4.2.99.9
   H2O + O-Succinyl-L-homoserine → 2-Oxobutanoate + H+ + Ammonium + Succinate  (cytosol)
   Genes: WP_084611336.1

Subsystem: Methionine Metabolism